A KEGG organism pathway
Organism: Veillonella parvula (Prokaryotes > Bacteria > other Bacillota > Veillonella)
Derived from the reference map by orthology, which does not show that the pathway is active here.

## Reaction sequence 1 (genes listed for only part of it)
1) 2-Oxoglutarate + Enzyme N6-(lipoyl)lysine => [Dihydrolipoyllysine-residue succinyltransferase] S-succinyldihydrolipoyllysine. Reaction R00621 then R03316 or R01700. No gene is listed for this step.
2) [Dihydrolipoyllysine-residue succinyltransferase] S-succinyldihydrolipoyllysine <=> Succinyl-CoA + Enzyme N6-(dihydrolipoyl)lysine. Reaction R02570. No gene is listed for this step.
3) Enzyme N6-(dihydrolipoyl)lysine <=> Enzyme N6-(lipoyl)lysine. Reaction R07618. No gene is listed for this step.
  Alternative to steps 1-2: 2-Oxoglutarate <=> Succinyl-CoA. 2 Reduced ferredoxin + Succinyl-CoA + CO2 + 2 H+ <=> 2 Oxidized ferredoxin + 2-Oxoglutarate + CoA (R01197, EC 1.2.7.11, 1.2.7.3). Catalysed by 2-oxoglutarate/2-oxoacid ferredoxin oxidoreductase subunit alpha: Vpar_1461; 2-oxoglutarate/2-oxoacid ferredoxin oxidoreductase subunit beta: Vpar_1460.
4) Succinyl-CoA <=> Succinate. Succinyl-CoA + Acetate <=> Acetyl-CoA + Succinate (R10343, EC 2.8.3.18). Catalysed by succinyl-CoA:acetate CoA-transferase: Vpar_1249.
5) Succinate <=> Fumarate. Quinone + Succinate <=> Hydroquinone + Fumarate (R02164, EC 1.3.5.1). Catalysed by succinate dehydrogenase iron-sulfur subunit: Vpar_1704; succinate dehydrogenase cytochrome b subunit: Vpar_1703.
6) Fumarate <=> (S)-Malate. (S)-Malate <=> Fumarate + H2O (R01082, EC 4.2.1.2). Catalysed by fumarate hydratase subunit alpha: Vpar_1529; fumarate hydratase subunit beta: Vpar_1528; fumarate hydratase, class II: Vpar_1657.
7) (S)-Malate => Oxaloacetate. Reaction R00342 or R00361. No gene is listed for this step.

## Further reactions
  Pyruvate <=> Acetyl-CoA. 2 Reduced ferredoxin + Acetyl-CoA + CO2 + 2 H+ <=> 2 Oxidized ferredoxin + Pyruvate + CoA (R01196, EC 1.2.7.1, 1.2.7.11). Catalysed by 2-oxoglutarate/2-oxoacid ferredoxin oxidoreductase subunit alpha: Vpar_1461; 2-oxoglutarate/2-oxoacid ferredoxin oxidoreductase subunit beta: Vpar_1460; pyruvate-ferredoxin/flavodoxin oxidoreductase: Vpar_1390.
  Oxaloacetate => Phosphoenolpyruvate. ATP + Oxaloacetate <=> ADP + Phosphoenolpyruvate + CO2 (R00341, EC 4.1.1.49). Catalysed by phosphoenolpyruvate carboxykinase (ATP): Vpar_0207.
  Pyruvate => Oxaloacetate. ATP + Pyruvate + HCO3- <=> ADP + Orthophosphate + Oxaloacetate (R00344, EC 6.4.1.1). Catalysed by pyruvate carboxylase: Vpar_0752.

Name of this pathway: Citrate cycle (TCA cycle) - Veillonella parvula
KEGG pathway vpr00020
Class: Metabolism > Carbohydrate metabolism

The citrate cycle (TCA cycle, Krebs cycle) is an important aerobic pathway for the final steps of the oxidation of carbohydrates and fatty acids. The cycle starts with acetyl-CoA, the activated form of acetate, derived from glycolysis and pyruvate oxidation for carbohydrates and from beta oxidation of fatty acids. The two-carbon acetyl group in acetyl-CoA is transferred to the four-carbon compound of oxaloacetate to form the six-carbon compound of citrate. In a series of reactions two carbons in citrate are oxidized to CO2 and the reaction pathway supplies NADH for use in the oxidative phosphorylation and other metabolic processes. The pathway also supplies important precursor metabolites including 2-oxoglutarate. At the end of the cycle the remaining four-carbon part is transformed back to oxaloacetate. According to the genome sequence data, many organisms seem to lack genes for the full cycle, but contain genes for specific segments.

## Modules complete in this genome
  Gluconeogenesis, oxaloacetate => fructose-6P (M00003)
  Pyruvate oxidation, pyruvate => acetyl-CoA (M00307)
